A KEGG organism pathway
Organism: Shouchella hunanensis (Prokaryotes > Bacteria > Bacilli > Shouchella)
Projected from a reference pathway through KEGG orthologs, so not all of it need apply to this organism.

Reaction sequence 1
(1) D-Glucose 1-phosphate => dTDP-glucose. dTTP + D-Glucose 1-phosphate <=> Diphosphate + dTDP-glucose (R02328, EC 2.7.7.24). Catalysed by glucose-1-phosphate thymidylyltransferase: rfbA (PQ477_13125).
(2) dTDP-glucose => dTDP-4-oxo-6-deoxy-D-glucose. dTDP-glucose <=> dTDP-4-oxo-6-deoxy-D-glucose + H2O (R06513, EC 4.2.1.46). Catalysed by dTDP-glucose 4,6-dehydratase: rfbB (PQ477_13135).
(3) dTDP-4-oxo-6-deoxy-D-glucose <=> dTDP-4-dehydro-beta-L-rhamnose (R06514, EC 5.1.3.13). Catalysed by dTDP-4-dehydrorhamnose 3,5-epimerase: rfbC (PQ477_13130).
(4) dTDP-4-dehydro-beta-L-rhamnose => dTDP-L-rhamnose. dTDP-L-rhamnose + NADP+ <=> dTDP-4-dehydro-beta-L-rhamnose + NADPH + H+ (R02777, EC 1.1.1.133). Catalysed by dTDP-4-dehydrorhamnose reductase: rfbD (PQ477_13140).

Name of this pathway: Polyketide sugar unit biosynthesis - Shouchella hunanensis
KEGG pathway shua00523
Class: Metabolism > Metabolism of terpenoids and polyketides

Modules complete in this genome
* dTDP-L-Rha biosynthesis, Glc-1P => dTDP-L-Rha (M00793)
